Target: Sft2d2
Organism: Mus musculus (translated from human by orthology)
Evidence: text mining, prediction, high-throughput screens or automatic expansion of pathway diagrams; not curated as such by hand
Identifier: Q8VD57
Protein name: Vesicle transport protein SFT2B

Text-mined or predicted regulation:
1. Transcription factors without a cited paper, each regulates transcription of Sft2d2: Ctcf, E2f4, Ets1, Foxa1, Gata3, Hnf4a, Mitf, Stat1, Tfap2c [PAZAR, DoRothEA confidence D]; E2f1, E2f6 [ENCODE-proximal]; Hinfp, Tead2 [ReMap, DoRothEA confidence D]